MapMan bin: RNA processing > pre-mRNA splicing > spliceosome-associated non-snRNP factor activities > splicing factor (RSZ32/33)
Species: Elaeis guineensis
Database: MapMan bin assignment (PLAZA 5.0)
Identifier: 16.2.6.5
Parent bin: RNA processing > pre-mRNA splicing > spliceosome-associated non-snRNP factor activities

Genes assigned to this bin (2):
- p5.00_sc00003_p0115
- p5.00_sc01562_p0001
